# Amino acid metabolism > biosynthesis > glutamate family > glutamate-derived amino acids > proline > main pathway > pyrroline-5-carboxylate synthetase

Organism: Triticum aestivum
Source: MapMan bin assignment (PLAZA 5.0)

Genes assigned to this bin (6):
LOC123062592, LOC123071410, LOC123079750, LOC123135734, LOC123182224, LOC606368

Identifier: 4.1.1.1.4.1.1
Parent bin: Amino acid metabolism > biosynthesis > glutamate family > glutamate-derived amino acids > proline > main pathway
